# Glycine, serine and threonine metabolism - Siniperca chuatsi (mandarin fish)
KEGG pathway schu00260
Organism: Siniperca chuatsi (mandarin fish) (Eukaryotes > Animals > Fishes > other Teleostei)
Derived from the reference map by orthology, which does not show that the pathway is active here.
Class: Metabolism > Amino acid metabolism

Serine is derived from 3-phospho-D-glycerate, an intermediate of glycolysis, and glycine is derived from serine. Threonine is an essential amino acid, which animals cannot synthesize. In bacteria and plants, threonine is derived from aspartate.

Serine biosynthesis, glycerate-3P => serine (module M00020, complete in this genome)
1) 3-Phospho-D-glycerate <=> 3-Phosphonooxypyruvate. 3-Phospho-D-glycerate + NAD+ <=> 3-Phosphonooxypyruvate + NADH + H+ (R01513, EC 1.1.1.95). Catalysed by D-3-phosphoglycerate dehydrogenase / 2-oxoglutarate reductase: phgdh (122885922).
2) 3-Phosphonooxypyruvate <=> O-Phospho-L-serine. O-Phospho-L-serine + 2-Oxoglutarate <=> 3-Phosphonooxypyruvate + L-Glutamate (R04173, EC 2.6.1.52). Catalysed by phosphoserine aminotransferase: psat1 (122876346).
3) O-Phospho-L-serine => L-Serine. O-Phospho-L-serine + H2O <=> L-Serine + Orthophosphate (R00582, EC 3.1.3.3). Catalysed by phosphoserine phosphatase: psph (122878818).

Betaine biosynthesis, choline => betaine (module M00555, complete in this genome)
1) Choline => Betaine aldehyde. Choline + Acceptor <=> Betaine aldehyde + Reduced acceptor (R01025, EC 1.1.99.1). Catalysed by choline dehydrogenase: chdh (122882706).
2) Betaine aldehyde => Betaine. Betaine aldehyde + NAD+ + H2O <=> Betaine + NADH + 2 H+ (R02565, EC 1.2.1.8). Catalysed by aldehyde dehydrogenase family 7 member A1: aldh7a1 (122877887). Alternatively: Betaine aldehyde + NADP+ + H2O <=> Betaine + NADPH + 2 H+ (R02566, EC 1.2.1.8). Catalysed by aldehyde dehydrogenase family 7 member A1: aldh7a1.

Glycine cleavage system (module M00621, complete in this genome)
1) Glycine + Lipoylprotein <=> [Protein]-S8-aminomethyldihydrolipoyllysine + CO2 (R03425, EC 1.4.4.2). Catalysed by glycine cleavage system P protein (glycine dehydrogenase): gldc (122875784).
2) [Protein]-S8-aminomethyldihydrolipoyllysine + Tetrahydrofolate <=> Dihydrolipoylprotein + 5,10-Methylenetetrahydrofolate + Ammonia (R04125, EC 2.1.2.10). Catalysed by glycine cleavage system T protein (aminomethyltransferase): amt (122882504).
3) Dihydrolipoylprotein => Lipoylprotein. Dihydrolipoylprotein + NAD+ <=> Lipoylprotein + NADH + H+ (R03815, EC 1.8.1.4). Catalysed by dihydrolipoyl dehydrogenase: dldh (122874794).
4) From the substrate of step 2: Glycine + Tetrahydrofolate => Ammonia + 5,10-Methylenetetrahydrofolate. Glycine + Tetrahydrofolate + NAD+ <=> 5,10-Methylenetetrahydrofolate + Ammonia + CO2 + NADH + H+ (R01221, EC 1.4.1.27). Catalysed by glycine cleavage system P protein (glycine dehydrogenase): gldc; dihydrolipoyl dehydrogenase: dldh; glycine cleavage system T protein (aminomethyltransferase): amt; glycine cleavage system H protein: 122875522, gcshb (122879074).

Betaine metabolism, animals, betaine => glycine (module M00974, complete in this genome)
1) Betaine => N,N-Dimethylglycine. Betaine + L-Homocysteine <=> N,N-Dimethylglycine + L-Methionine (R02821, EC 2.1.1.5). Catalysed by betaine-homocysteine S-methyltransferase: 122876422, 122876937, 122876938, 122865754.
2) N,N-Dimethylglycine => Sarcosine. N,N-Dimethylglycine + Tetrahydrofolate + Electron-transferring flavoprotein <=> Sarcosine + 5,10-Methylenetetrahydrofolate + Reduced electron-transferring flavoprotein (R01565, EC 1.5.8.4). Catalysed by dimethylglycine dehydrogenase: dmgdh (122865355).
3) Sarcosine => Glycine. Sarcosine + Tetrahydrofolate + Electron-transferring flavoprotein <=> Glycine + 5,10-Methylenetetrahydrofolate + Reduced electron-transferring flavoprotein (R00611, EC 1.5.8.3). Catalysed by sarcosine dehydrogenase: sardh (122865194).

Cysteine biosynthesis, homocysteine + serine => cysteine (module M00338, complete in this genome)
1) L-Serine + L-Homocysteine => L-Cystathionine. L-Serine + L-Homocysteine <=> L-Cystathionine + H2O (R01290, EC 4.2.1.22). Catalysed by cystathionine beta-synthase: cbsa (122871764), cbsb (122885471).
2) L-Cystathionine <=> L-Cysteine. L-Cystathionine + H2O <=> L-Cysteine + Ammonia + 2-Oxobutanoate (R01001, EC 4.4.1.1). Catalysed by cystathionine gamma-lyase: 122878378.

Creatine pathway (module M00047, complete in this genome)
1) L-Arginine => Guanidinoacetate. L-Arginine + Glycine <=> L-Ornithine + Guanidinoacetate (R00565, EC 2.1.4.1). Catalysed by glycine amidinotransferase: gatm (122875498).
2) Guanidinoacetate => Creatine. S-Adenosyl-L-methionine + Guanidinoacetate <=> S-Adenosyl-L-homocysteine + Creatine (R01883, EC 2.1.1.2). Catalysed by guanidinoacetate N-methyltransferase: gamt (122878137).
3) Creatine => Phosphocreatine. ATP + Creatine <=> ADP + Phosphocreatine (R01881, EC 2.7.3.2). Catalysed by creatine kinase: ckba (122861607), ckbb (122862699), ckmt2a (122865385), 122874604, 122876730; creatine kinase M-type: zgc:172076 (122873081), ckmb (122879595), ckma (122887933).
4) Phosphocreatine => Creatinine. Phosphocreatine <=> Creatinine + Orthophosphate (R07420). Non-enzymatic.

Betaine degradation, bacteria, betaine => pyruvate (module M00975, partly present)
1) Betaine => N,N-Dimethylglycine. Reaction R13016. No gene is listed for this step.
2) N,N-Dimethylglycine => Sarcosine. Reaction R01565 (dmgdh), as in step 2 of module M00974.
3) Sarcosine => Glycine. Sarcosine + H2O + Oxygen <=> Glycine + Formaldehyde + Hydrogen peroxide (R00610, EC 1.5.3.1). Catalysed by sarcosine oxidase / L-pipecolate oxidase: pipox (122878853).
4) Glycine <=> L-Serine. 5,10-Methylenetetrahydrofolate + Glycine + H2O <=> Tetrahydrofolate + L-Serine (R00945, EC 2.1.2.1). Catalysed by glycine hydroxymethyltransferase: 122882733, shmt2 (122866497).
5) L-Serine => Pyruvate. L-Serine <=> Pyruvate + Ammonia (R00220, EC 4.3.1.17, 4.3.1.19). Catalysed by threonine dehydratase: 122884703; L-serine/L-threonine ammonia-lyase: 122876656, sdsl (122861692).

Further reactions
- L-Threonine <=> Glycine. L-Threonine <=> Glycine + Acetaldehyde (R00751, EC 4.1.2.48). Catalysed by threonine aldolase: tha1 (122867277).
- Glycine => Glyoxylate. Glycine + H2O + Oxygen <=> Glyoxylate + Ammonia + Hydrogen peroxide (R00366, EC 1.4.3.3). Catalysed by D-amino-acid oxidase: 122876127.
- Glycine <=> Sarcosine. S-Adenosyl-L-methionine + Glycine <=> S-Adenosyl-L-homocysteine + Sarcosine (R00367, EC 2.1.1.20). Catalysed by glycine N-methyltransferase: gnmt (122861874).
- Glycine <=> L-2-Amino-3-oxobutanoic acid. Acetyl-CoA + Glycine <=> CoA + L-2-Amino-3-oxobutanoic acid (R00371, EC 2.3.1.29). Catalysed by glycine C-acetyltransferase: gcat (122869425).
- Aminoacetone => Methylglyoxal. Aminoacetone + H2O + Oxygen <=> Methylglyoxal + Ammonia + Hydrogen peroxide (R02529, EC 1.4.3.21, 1.4.3.4). Catalysed by monoamine oxidase: si:ch211-127i16.2 (122865850), maoa (122885328); primary-amine oxidase: aoc2 (122869300).
- Glycine <=> Glyoxylate. Glycine + 2-Oxoglutarate <=> Glyoxylate + L-Glutamate (R00372, EC 2.6.1.44). Catalysed by alanine-glyoxylate transaminase / (R)-3-amino-2-methylpropionate-pyruvate transaminase: 122865331, 122865333; alanine-glyoxylate transaminase / serine-glyoxylate transaminase / serine-pyruvate transaminase: agxta (122877548), agxtb (122886368).
- Glycine => 5-Aminolevulinate. Succinyl-CoA + Glycine <=> 5-Aminolevulinate + CoA + CO2 (R00830, EC 2.3.1.37). Catalysed by 5-aminolevulinate synthase: 122883583, alas1 (122864383), alas2 (122883785).
- Glycine <=> L-Allothreonine. L-Allothreonine <=> Glycine + Acetaldehyde (R06171, EC 4.1.2.48). Catalysed by threonine aldolase: tha1.
- L-Threonine => 2-Oxobutanoate. L-Threonine <=> 2-Oxobutanoate + Ammonia (R00996, EC 4.3.1.19). Catalysed by threonine dehydratase: 122884703; L-serine/L-threonine ammonia-lyase: 122876656, sdsl.
- L-Threonine => L-2-Amino-3-oxobutanoic acid. L-Threonine + NAD+ <=> L-2-Amino-3-oxobutanoic acid + NADH + H+ (R01465, EC 1.1.1.103). Catalysed by threonine 3-dehydrogenase: tdh2 (122862435), tdh (122862960), 122872362.
- L-Serine <=> Hydroxypyruvate. L-Serine + Pyruvate <=> Hydroxypyruvate + L-Alanine (R00585, EC 2.6.1.51). Catalysed by alanine-glyoxylate transaminase / serine-glyoxylate transaminase / serine-pyruvate transaminase: agxta, agxtb.
- L-Serine <=> Glycine. L-Serine + Glyoxylate <=> Hydroxypyruvate + Glycine (R00588, EC 2.6.1.45). Catalysed by alanine-glyoxylate transaminase / serine-glyoxylate transaminase / serine-pyruvate transaminase: agxta, agxtb.
- D-Serine <=> Pyruvate. D-Serine <=> Pyruvate + Ammonia (R00221, EC 4.3.1.18). Catalysed by D-serine ammonia-lyase: zgc:162816 (122886614).
- L-Serine => L-Cysteine. L-Serine + Hydrogen sulfide <=> L-Cysteine + H2O (R00891, EC 4.2.1.22). Catalysed by cystathionine beta-synthase: cbsa, cbsb.
- D-Glycerate <=> Hydroxypyruvate. D-Glycerate + NAD+ <=> Hydroxypyruvate + NADH + H+ (R01388, EC 1.1.1.81). Catalysed by glyoxylate/hydroxypyruvate reductase: grhprb (122874093), grhpra (122880339).
- D-Glycerate <=> Hydroxypyruvate. D-Glycerate + NADP+ <=> Hydroxypyruvate + NADPH + H+ (R01392, EC 1.1.1.79, 1.1.1.81). Catalysed by glyoxylate/hydroxypyruvate reductase: grhprb, grhpra.
- D-Glycerate => 2-Phospho-D-glycerate. D-Glycerate + ATP <=> 2-Phospho-D-glycerate + ADP (R08572, EC 2.7.1.165). Catalysed by glycerate 2-kinase: glyctk (122885074).
- 2-Phospho-D-glycerate <=> 3-Phospho-D-glycerate (R01518, EC 5.4.2.11). Catalysed by 2,3-bisphosphoglycerate-dependent phosphoglycerate mutase: 122884178, pgam2 (122865920), pgam1b (122873514); bisphosphoglycerate/phosphoglycerate mutase: bpgm (122874868).

Compounds on the reference map, across all species
CO2; Ammonia; Pyruvate; Glycine; Glyoxylate; L-Aspartate; L-Serine; L-Tryptophan; L-Cysteine; Tetrahydrofolate; 2-Oxobutanoate; Choline; 5,10-Methylenetetrahydrofolate; Hydroxypyruvate; L-Threonine; 3-Phospho-D-glycerate; Sarcosine; D-Glycerate; L-Homoserine; Creatine; 5-Aminolevulinate; L-Aspartate 4-semialdehyde; Methylglyoxal; Betaine aldehyde; Guanidinoacetate; 2-Phospho-D-glycerate; Betaine; D-Serine; 1,3-Diaminopropane; O-Phospho-L-serine; N,N-Dimethylglycine; O-Phospho-L-homoserine; [Protein]-S8-aminomethyldihydrolipoyllysine; Aminoacetone; Lipoylprotein; L-Cystathionine; Phosphatidylserine; Dihydrolipoylprotein; 4-Phospho-L-aspartate; (R)-1-Aminopropan-2-ol; 3-Phosphonooxypyruvate; L-2,4-Diaminobutanoate; L-2-Amino-3-oxobutanoic acid; L-Allothreonine; Ectoine; N(gamma)-Acetyldiaminobutyrate; 5-Hydroxyectoine; N(alpha)-Acetyl-L-2,4-diaminobutyrate

Modules complete in this genome
- Serine biosynthesis, glycerate-3P => serine (M00020)
- Cysteine biosynthesis, homocysteine + serine => cysteine (M00338)
- Creatine pathway (M00047)
- Betaine biosynthesis, choline => betaine (M00555)
- Glycine cleavage system (M00621)
- Betaine metabolism, animals, betaine => glycine (M00974)

Related pathways
- Glycolysis / Gluconeogenesis; Citrate cycle (TCA cycle); Purine metabolism; Alanine, aspartate and glutamate metabolism; Cysteine and methionine metabolism; Valine, leucine and isoleucine biosynthesis; Arginine and proline metabolism; D-Amino acid metabolism; Glycerophospholipid metabolism; Sphingolipid metabolism; Pyruvate metabolism; Glyoxylate and dicarboxylate metabolism; Propanoate metabolism; Porphyrin metabolism; Sulfur metabolism
